Pyridoxal 5'-phosphate salvage in Streptomyces formicae

Class: Cofactor metabolism. Proteins placed by automatic annotation (unreviewed entries).

Sub-pathway: pyridoxal 5'-phosphate from pyridoxine 5'-phosphate
Step 1 of 1: pyridoxal 5'-phosphate synthase (EC 1.4.3.5). Genes: pdxH (KY5_3573c, A0A291QA67)
  pyridoxine 5'-phosphate + O2 = pyridoxal 5'-phosphate + H2O2 [RHEA:15149]
  pyridoxamine 5'-phosphate + O2 + H2O = pyridoxal 5'-phosphate + H2O2 + NH4(+) [RHEA:15817]
